One subsystem of 2494701.30 (emmamglass/ProbioticsAndWomensHealth), a genome-scale metabolic model of Enterobacter chengduensis: 14 reactions and 12 genes.
The model file names no subsystems; reactions are grouped by the subsystem or pathway that their identifiers have in BiGG, VMH, KEGG or MetaCyc, so a group may be only a fragment of its pathway.
Identifiers like echg:FY206_14105 are KEGG genes, often of other species, which seem to stand in for this genome's matching genes.

reaction | equation | compartment | EC | gene rule | PMID
Cdp-Me Kinase | 4--cytidine5-diphospho-2-C-methyl-D-erythritol + ATP <-> 2-phospho-4--cytidine5-diphospho-2-C-methyl-D-erythritol + ADP + H+ | cytosol | 2.7.1.148 | echg:FY206_14105 or dji:CH75_14635 | -
(E)-4-hydroxy-3-methylbut-2-en-1-yl-diphosphate:oxidized ferredoxin | 2-C-methyl-D-erythritol2-4-cyclodiphosphate + 2 H+ + 2 Reducedferredoxin <-> H2O + 1-Hydroxy-2-methyl-2-butenyl 4-diphosphate + 2 Oxidizedferredoxin | cytosol | 1.17.7.1 | eau:DI57_02775 | -
(E)-4-hydroxy-3-methylbut-2-en-1-yl diphosphate reductase | 1-Hydroxy-2-methyl-2-butenyl 4-diphosphate + NADH + H+ -> H2O + NAD + DMAPP | cytosol | 1.17.1.2 | echg:FY206_04035 or sth:STH1670 | -
Isopentenylpyrophosphate Isomerase | Isopentenyldiphosphate <-> DMAPP | cytosol | 5.3.3.2 | echg:FY206_20225 or fmr:Fuma_04616 | -
(2E,6E)-farnesyl diphosphate synthetase | Isopentenyldiphosphate + DMAPP -> PPi + H+ + Geranyldiphosphate | cytosol | 2.5.1.1 | echg:FY206_06190 | -
(2E,6E)-farnesyl diphosphate synthase | Geranyldiphosphate + Isopentenyldiphosphate -> PPi + H+ + Farnesyldiphosphate | cytosol | 2.5.1.10 | echg:FY206_06190 | -
(2E,6E)-Farnesyl-Diphosphate:Isopentenyl-Diphosphate Farnesyltranstransferase (Adding 5 Isopentenyl Units) | 5 Isopentenyldiphosphate + Farnesyldiphosphate -> 5 PPi + 5 H+ + Farnesylfarnesylgeraniol | cytosol | 2.5.1.90 | echg:FY206_21810 | -
(E)-4-hydroxy-3-methylbut-2-en-1-yl diphosphate reductase | NADPH + H+ + 1-Hydroxy-2-methyl-2-butenyl 4-diphosphate -> H2O + NADP + Isopentenyldiphosphate | cytosol | 1.17.1.2 | echg:FY206_04035 or sth:STH1670 | -
Di-Trans,Poly-Cis-Decaprenyl-Diphosphate:Isopentenyl-Diphosphate | trans,trans,cis-Geranylgeranyl diphosphate + 7 Isopentenyldiphosphate -> 7 PPi + 7 H+ + Bactoprenyl diphosphate | cytosol | 2.5.1.31 | eau:DI57_14545 | -
Isopentenyl Phosphate Kinase | ATP + H+ + Isopentenyl phosphate <-> ADP + Isopentenyldiphosphate | cytosol | 2.7.4.-, 2.7.4.26 | - | -
2-C-methyl-D-erythritol 2,4-cyclodiphosphate synthase | CMP + 2-C-methyl-D-erythritol2-4-cyclodiphosphate -> 2-phospho-4--cytidine5-diphospho-2-C-methyl-D-erythritol | cytosol | 4.6.1.12 | eau:DI57_01495 | -
1-Deoxy-D-xylulose-5-phosphate isomeroreductase | 2-C-methyl-D-erythritol4-phosphate + NADP <-> NADPH + H+ + 1-deoxy-D-xylulose5-phosphate | cytosol | 1.1.1.267 | echg:FY206_04760 | -
ATP:(R)-mevalonate 5-phosphotransferase | Mevalonic acid + ATP <-> 5-phosphomevalonate + ADP + H+ | cytosol | 2.7.1.36 | - | -
(R)-Mevalonate:NADP+ oxidoreductase (CoA acylating) | 2 NADP + CoA + Mevalonic acid <-> HMG-CoA + 2 NADPH + 2 H+ | cytosol | 1.1.1.34 | - | -

Subsystem: Terpenoid backbone biosynthesis